Pathway: Terpenoid backbone biosynthesis - Berryella wangjianweii
KEGG pathway bwa00900
Organism: Berryella wangjianweii (Prokaryotes > Bacteria > Actinomycetota > Berryella)
Genes are placed on KEGG's reference pathway by orthology. The organism may not use every step.
Class: Metabolism > Metabolism of terpenoids and polyketides

C5 isoprenoid biosynthesis, non-mevalonate pathway (module M00096, partly present):
(1) D-Glyceraldehyde 3-phosphate + Pyruvate <=> 1-Deoxy-D-xylulose 5-phosphate. Pyruvate + D-Glyceraldehyde 3-phosphate <=> 1-Deoxy-D-xylulose 5-phosphate + CO2 (R05636, EC 2.2.1.7). Catalysed by 1-deoxy-D-xylulose-5-phosphate synthase: HLV38_05855.
(2) 1-Deoxy-D-xylulose 5-phosphate => 2-C-Methyl-D-erythritol 4-phosphate. 2-C-Methyl-D-erythritol 4-phosphate + NADP+ <=> 1-Deoxy-D-xylulose 5-phosphate + NADPH + H+ (R05688, EC 1.1.1.267). Catalysed by 1-deoxy-D-xylulose-5-phosphate reductoisomerase: HLV38_02850.
(3) 2-C-Methyl-D-erythritol 4-phosphate => 4-(Cytidine 5'-diphospho)-2-C-methyl-D-erythritol. 2-C-Methyl-D-erythritol 4-phosphate + CTP <=> 4-(Cytidine 5'-diphospho)-2-C-methyl-D-erythritol + Diphosphate (R05633, EC 2.7.7.60). Catalysed by 2-C-methyl-D-erythritol 4-phosphate cytidylyltransferase: ispD (HLV38_02650).
(4) 4-(Cytidine 5'-diphospho)-2-C-methyl-D-erythritol => 2-Phospho-4-(cytidine 5'-diphospho)-2-C-methyl-D-erythritol. 4-(Cytidine 5'-diphospho)-2-C-methyl-D-erythritol + ATP <=> 2-Phospho-4-(cytidine 5'-diphospho)-2-C-methyl-D-erythritol + ADP (R05634, EC 2.7.1.148). Catalysed by 4-diphosphocytidyl-2-C-methyl-D-erythritol kinase: HLV38_04820.
(5) 2-Phospho-4-(cytidine 5'-diphospho)-2-C-methyl-D-erythritol => 2-C-Methyl-D-erythritol 2,4-cyclodiphosphate. 2-Phospho-4-(cytidine 5'-diphospho)-2-C-methyl-D-erythritol <=> 2-C-Methyl-D-erythritol 2,4-cyclodiphosphate + CMP (R05637, EC 4.6.1.12). Catalysed by 2-C-methyl-D-erythritol 2,4-cyclodiphosphate synthase: HLV38_02645.
(6) 2-C-Methyl-D-erythritol 2,4-cyclodiphosphate => 1-Hydroxy-2-methyl-2-butenyl 4-diphosphate. 2-C-Methyl-D-erythritol 2,4-cyclodiphosphate + 2 Reduced ferredoxin <=> 1-Hydroxy-2-methyl-2-butenyl 4-diphosphate + H2O + 2 Oxidized ferredoxin (R08689, EC 1.17.7.1). Catalysed by (E)-4-hydroxy-3-methylbut-2-enyl-diphosphate synthase: ispG (HLV38_02840). Alternatively: 1-Hydroxy-2-methyl-2-butenyl 4-diphosphate + H2O + Oxidized flavodoxin <=> 2-C-Methyl-D-erythritol 2,4-cyclodiphosphate + Reduced flavodoxin (R10859, EC 1.17.7.3). Catalysed by (E)-4-hydroxy-3-methylbut-2-enyl-diphosphate synthase: ispG.
(7) 1-Hydroxy-2-methyl-2-butenyl 4-diphosphate => Isopentenyl diphosphate. 1-Hydroxy-2-methyl-2-butenyl 4-diphosphate + 2 Reduced ferredoxin + 2 H+ <=> Isopentenyl diphosphate + 2 Oxidized ferredoxin + H2O (R05884, EC 1.17.7.4). Catalysed by 4-hydroxy-3-methylbut-2-en-1-yl diphosphate reductase: ispH (HLV38_00560).
(8) Isopentenyl diphosphate <=> Dimethylallyl diphosphate. Reaction R01123. No gene is listed for this step.

C10-C20 isoprenoid biosynthesis, bacteria (module M00364, partly present):
(1) Dimethylallyl diphosphate + Isopentenyl diphosphate => Geranyl diphosphate. Dimethylallyl diphosphate + Isopentenyl diphosphate <=> Diphosphate + Geranyl diphosphate (R01658, EC 2.5.1.1). Catalysed by geranylgeranyl diphosphate synthase, type I: HLV38_03845.
(2) Geranyl diphosphate + Isopentenyl diphosphate => trans,trans-Farnesyl diphosphate. Geranyl diphosphate + Isopentenyl diphosphate <=> Diphosphate + trans,trans-Farnesyl diphosphate (R02003, EC 2.5.1.10). Catalysed by geranylgeranyl diphosphate synthase, type I: HLV38_03845.
(3) trans,trans-Farnesyl diphosphate + Isopentenyl diphosphate => Geranylgeranyl diphosphate. trans,trans-Farnesyl diphosphate + Isopentenyl diphosphate <=> Diphosphate + Geranylgeranyl diphosphate (R02061, EC 2.5.1.29). Catalysed by geranylgeranyl diphosphate synthase, type I: HLV38_03845.

Further reactions:
1-Hydroxy-2-methyl-2-butenyl 4-diphosphate => Dimethylallyl diphosphate. Dimethylallyl diphosphate + 2 Oxidized ferredoxin + H2O <=> 1-Hydroxy-2-methyl-2-butenyl 4-diphosphate + 2 Reduced ferredoxin + 2 H+ (R08210, EC 1.17.7.4). Catalysed by 4-hydroxy-3-methylbut-2-en-1-yl diphosphate reductase: ispH.
trans,trans-Farnesyl diphosphate => di-trans,poly-cis-Undecaprenyl diphosphate. trans,trans-Farnesyl diphosphate + 8 Isopentenyl diphosphate <=> di-trans,poly-cis-Undecaprenyl diphosphate + 8 Diphosphate (R06447, EC 2.5.1.31). Catalysed by undecaprenyl diphosphate synthase: uppS (HLV38_02860).
